Organism: Caenorhabditis elegans
EC: 2.6.1.52

Function:
Catalyzes the reversible conversion of 3-phosphohydroxypyruvate to phosphoserine and of 3-hydroxy-2-oxo-4-phosphonooxybutanoate to phosphohydroxythreonine.

Reactions catalysed:
Phosphohydroxypyruvic acid + L-Glutamic acid <=> Phosphoserine + Oxoglutaric acid

Enzyme or complex: Phosphoserine aminotransferase (Probable phosphoserine aminotransferase, F26H9.5, UniProt P91856)